L-tryptophan biosynthesis in gamma proteobacterium HTCC2207

Class: Amino-acid biosynthesis. Proteins placed by automatic annotation (unreviewed entries).

Sub-pathway: L-tryptophan from chorismate
Step 1 of 5: anthranilate synthase (EC 4.1.3.27). Genes: trpE (GB2207_08036, Q1YVG6)
  chorismate + L-glutamine = anthranilate + pyruvate + L-glutamate + H(+) [RHEA:21732]
Step 2 of 5: anthranilate phosphoribosyltransferase (EC 2.4.2.18). Genes: trpD (GB2207_08026, Q1YVG8)
  N-(5-phospho-beta-D-ribosyl)anthranilate + diphosphate = 5-phospho-alpha-D-ribose 1-diphosphate + anthranilate [RHEA:11768]
Step 3 of 5: phosphoribosylanthranilate isomerase (EC 5.3.1.24). Genes: trpF (GB2207_02347, Q1YT80)
  N-(5-phospho-beta-D-ribosyl)anthranilate = 1-(2-carboxyphenylamino)-1-deoxy-D-ribulose 5-phosphate [RHEA:21540]
Step 4 of 5: indole-3-glycerol-phosphate synthase (EC 4.1.1.48). Genes: trpC (GB2207_08021, Q1YVG9)
  1-(2-carboxyphenylamino)-1-deoxy-D-ribulose 5-phosphate + H(+) = (1S,2R)-1-C-(indol-3-yl)glycerol 3-phosphate + CO2 + H2O [RHEA:23476]
Step 5 of 5: tryptophan synthase (EC 4.2.1.20). Genes: trpB (GB2207_04119, Q1YR14), trpA (GB2207_04114, Q1YR15)
  (1S,2R)-1-C-(indol-3-yl)glycerol 3-phosphate + L-serine = D-glyceraldehyde 3-phosphate + L-tryptophan + H2O [RHEA:10532]
